Tigar
Organism: Rattus norvegicus (translated from human by orthology)
Evidence: text mining, prediction, high-throughput screens or automatic expansion of pathway diagrams; not curated as such by hand
Identifier: A0A0G2K8S8

Text-mined or predicted regulation:
A6HC66 induces transcription of Tigar [ExTRI; PMID 23591450]
Prdm14 regulates transcription of Tigar [PAZAR, DoRothEA confidence D; PMID 20953172]
Sp1 (Transcription factor Sp1) induces transcription of Tigar [ExTRI; PMID 21761199]
Transcription factors without a cited paper, each regulates transcription of Tigar: A0A8I5ZMQ8, Ets1, Fos, Tfap2c [PAZAR, DoRothEA confidence D]; E2f4 [ARACNe-GTEx, PAZAR, DoRothEA confidence D]; Maf, Tead2 [ReMap, DoRothEA confidence D]